Benzoate degradation in Mycoplasmopsis californica
Subsystem of KBase model GCF_000695835.1, a genome-scale metabolic model of Mycoplasmopsis californica. It holds 3 reactions.
The model file names no subsystems; reactions are grouped by the subsystem or pathway that their identifiers have in BiGG, VMH, KEGG or MetaCyc, so a group may be only a fragment of its pathway.

- Formate + H+ + Oxopent-4-enoate -> H2O + 2-Hydroxymuconic semialdehyde in the cytosol. 2-hydroxymuconate-semialdehyde formylhydrolase (EC 3.7.1.9), no gene assigned. KEGG R02604.
- H+ + 2-Hydroxymuconic semialdehyde -> O2 + Catechol in the cytosol. Catechol:oxygen 2,3-oxidoreductase(decyclizing) (EC 1.13.11.2), no gene assigned. KEGG R00816.
- H2O + NADP + Protocatechuate -> NADPH + O2 + H+ + 4-Hydroxybenzoate in the cytosol. 4-hydroxybenzoate,NADPH:oxygen oxidoreductase (3-hydroxylating) (EC 1.14.13.2, 1.14.13.33), no gene assigned. KEGG R01298.